AGORA2 Prevotella amnii DNF00307: Vitamin B6 metabolism
Organism: Prevotella amnii DNF00307
7 reactions and 6 genes.
Reactions are grouped by the subsystem they have in other AGORA2 strains.

- D-Erythrose 4-phosphate + H2O + NAD+ <-> 4-Phospho-D-erythronate + 2 H+ + NADH in the cytoplasm. Erythrose 4-phosphate dehydrogenase (EC 1.2.1.72), encoded by HMPREF1860_RS04915. MetaNetX MNXR1822.
- Glyceraldehyde 3-phosphate + L-glutamine + D-ribulose 5-phosphate(2-) -> L-glutamate + 3 H2O + H+ + phosphate + Pyridoxal 5-phosphate in the cytoplasm. Pyridoxine biosynthesis glutamine amidotransferase (EC 2.4.2.-), encoded by HMPREF1860_RS09055 or HMPREF1860_RS09060. MetaNetX MNXR79873.
- L-glutamate + 2-Oxo-3-hydroxy-4-phosphobutanoate <-> 2-Oxoglutarate + O-Phospho-4-hydroxy-L-threonine in the cytoplasm. O-Phospho-4-hydroxy-L-threonine:2-oxoglutarate aminotransferase (EC 2.6.1.52), encoded by HMPREF1860_RS09280. MetaNetX MNXR32039.
- NAD+ + O-Phospho-4-hydroxy-L-threonine <-> 2-Amino-3-oxo-4-phosphonooxybutyrate + H+ + NADH in the cytoplasm. NAD-dependent threonine 4-phosphate dehydrogenase (EC 1.1.1.262), encoded by HMPREF1860_RS03650. MetaNetX MNXR85368.
- ATP + Pyridoxamine -> ADP + H+ + Pyridoxamine 5-phosphate in the cytoplasm. Pyridoxamine Kinase (EC 2.7.1.35), encoded by HMPREF1860_RS03825. Rhea 25107; KEGG R02493; MetaNetX MNXR103357.
- ATP + Pyridoxal -> ADP + H+ + Pyridoxal 5-phosphate in the cytoplasm. Pyridoxal Kinase (EC 2.7.1.35), encoded by HMPREF1860_RS03825. Rhea 10227; KEGG R00174; MetaNetX MNXR103361.
- ATP + Pyridoxine -> ADP + H+ + Pyridoxine 5-phosphate in the cytoplasm. Pyridoxine Kinase (EC 2.7.1.35), encoded by HMPREF1860_RS03825. Rhea 25111; KEGG R01909; MetaNetX MNXR103362.

Genes: HMPREF1860_RS04915, HMPREF1860_RS09280, HMPREF1860_RS03650, HMPREF1860_RS09055, HMPREF1860_RS09060, HMPREF1860_RS03825